L-tryptophan biosynthesis in Thermoanaerobacter thermohydrosulfuricus WC1

Class: Amino-acid biosynthesis. Proteins placed by automatic annotation (unreviewed entries).

Sub-pathway: L-tryptophan from chorismate
Step 1 of 5: anthranilate synthase (EC 4.1.3.27). Genes: trpE (TthWC1_1668, M8CNR5)
  chorismate + L-glutamine = anthranilate + pyruvate + L-glutamate + H(+) [RHEA:21732]
Step 2 of 5: anthranilate phosphoribosyltransferase (EC 2.4.2.18). Genes: trpD (TthWC1_1670, M8DQM7)
  N-(5-phospho-beta-D-ribosyl)anthranilate + diphosphate = 5-phospho-alpha-D-ribose 1-diphosphate + anthranilate [RHEA:11768]
Step 3 of 5: phosphoribosylanthranilate isomerase (EC 5.3.1.24). Genes: trpF (TthWC1_1672, M8CWP1)
  N-(5-phospho-beta-D-ribosyl)anthranilate = 1-(2-carboxyphenylamino)-1-deoxy-D-ribulose 5-phosphate [RHEA:21540]
Step 4 of 5: indole-3-glycerol-phosphate synthase (EC 4.1.1.48). Genes: trpC (TthWC1_1671, M8CWN8)
  1-(2-carboxyphenylamino)-1-deoxy-D-ribulose 5-phosphate + H(+) = (1S,2R)-1-C-(indol-3-yl)glycerol 3-phosphate + CO2 + H2O [RHEA:23476]
Step 5 of 5: tryptophan synthase (EC 4.2.1.20). Genes: trpA (TthWC1_1674, M8CNS8), trpB (TthWC1_1673, M8CNV7)
  (1S,2R)-1-C-(indol-3-yl)glycerol 3-phosphate + L-serine = D-glyceraldehyde 3-phosphate + L-tryptophan + H2O [RHEA:10532]
